# Novobiocin biosynthesis - Idiomarina sp. X4
KEGG pathway idi00401
Organism: Idiomarina sp. X4 (Prokaryotes > Bacteria > other Gammaproteobacteria > Idiomarina)
Projected from a reference pathway through KEGG orthologs, so not all of it need apply to this organism.
Class: Metabolism > Biosynthesis of other secondary metabolites

## Reactions
- L-Tyrosine <=> 3-(4-Hydroxyphenyl)pyruvate. L-Tyrosine + 2-Oxoglutarate <=> 3-(4-Hydroxyphenyl)pyruvate + L-Glutamate (R00734, EC 2.6.1.1, 2.6.1.9). Catalysed by aspartate aminotransferase: CWC33_09595; histidinol-phosphate aminotransferase: CWC33_09430, CWC33_11545.
- Prephenate => 3-(4-Hydroxyphenyl)pyruvate. Prephenate + NAD+ <=> 3-(4-Hydroxyphenyl)pyruvate + CO2 + NADH + H+ (R01728, EC 1.3.1.12). Catalysed by chorismate mutase / prephenate dehydrogenase: CWC33_09950.
